A KEGG organism pathway
Organism: Parabacteroides merdae (Prokaryotes > Bacteria > Bacteroidota > Parabacteroides)
The steps and any description are KEGG's general ones. This genome's genes are matched to them by orthology.

[Reactions]
  L-Methionine => S-Adenosyl-L-methionine. Orthophosphate + Diphosphate + S-Adenosyl-L-methionine <=> ATP + L-Methionine + H2O (R00177, EC 2.5.1.6). Catalysed by S-adenosylmethionine synthetase: metK (INE87_03152).
  cis-beta-D-Glucosyl-2-hydroxycinnamate => cis-2-Hydroxycinnamate. cis-beta-D-Glucosyl-2-hydroxycinnamate + H2O <=> cis-2-Hydroxycinnamate + D-Glucose (R04998, EC 3.2.1.21). Catalysed by beta-glucosidase: xyl3A (INE87_01381), INE87_03053.

This pathway is Biosynthesis of various plant secondary metabolites - Parabacteroides merdae.
KEGG pathway pmer00999
Class: Metabolism > Biosynthesis of other secondary metabolites
